Organism: Panicum hallii
Source: MapMan bin assignment (PLAZA 5.0)

Genes assigned to this bin (1):
- Pahal.4G315000

MapMan bin: Protein modification > targeting peptide maturation > endomembrane system > site-1 protease (S1P)
Identifier: 18.11.1.2
Parent bin: Protein modification > targeting peptide maturation > endomembrane system
